Peptide ligand-binding receptors

Organism: Gallus gallus
Source: Reactome R-GGA-375276

Inferred computationally, by protein orthology, from the curated human pathway; names of forms and residue numbers follow that pathway's proteins.

Parent pathway: Class A/1 (Rhodopsin-like receptors)
Contains the pathways:
- Orexin and neuropeptides FF and QRFP bind to their respective receptors
- Tachykinin receptors bind tachykinins
- Vasopressin-like receptors
- Chemokine receptors bind chemokines

PMID: 17604107, 16847439, 14576899, 17293890, 15734727, 16918325, 12432945, 16612131, 10977869, 14507421, 12895595

Steps, following the curated links (steps without a link are placed after those that make their inputs):

(1) XK:KEL:Zn2+ cleaves EDN3
Inputs: EDN3(97-238)
Outputs: EDN3(118-238) + EDN3(97-117)
Takes place in: extracellular region
Catalyst: XK:KEL:Zn2+ [plasma membrane], metalloendopeptidase activity (EC 3.4.24.-)
Where:
  XK:KEL:Zn2+ = complex of XK, Zn2+, KEL
PMID: 10438732, 9593744
Next: step 2, step 3

(2) EDNRA,EDNRB bind EDNs
Inputs: EDNRA,EDNRB [plasma membrane] + EDNs [extracellular region]
Outputs: EDNRA,EDNRB:EDNs [plasma membrane]
Where:
  EDNRA,EDNRB = any of EDNRA, EDNRB
  EDNs = any of EDN2, EDN3(97-117)
  EDNRA,EDNRB:EDNs = complex of EDNRA,EDNRB, EDNs
PMID: 8440682, 1710450, 2649896, 1719979

(3) EDNRA binds EDNs
Inputs: EDNRA [plasma membrane] + EDNs [extracellular region]
Outputs: EDNRA:EDNs [plasma membrane]
Where:
  EDNRA:EDNs = complex of EDNRA, EDNs
PMID: 8440682, 2649896, 1719979

(4) ARBs bind AGTR1
Inputs: AGTR1 [plasma membrane] + ARBs [extracellular region]
Outputs: ARBs:AGTR1 [plasma membrane]
Where:
  ARBs = any of candesartan, eprosartan, irbesartan, losartan, olmesartan, telmisartan, valsartan, forasartan
  candesartan = candesartan [Guide to Pharmacology:587]
  eprosartan = eprosartan [Guide to Pharmacology:588]
  irbesartan = irbesartan [Guide to Pharmacology:589]
  losartan = losartan [Guide to Pharmacology:590]
  olmesartan = olmesartan [Guide to Pharmacology:591]
  telmisartan = telmisartan [Guide to Pharmacology:592]
  valsartan = valsartan [Guide to Pharmacology:3937]
  forasartan = forasartan [Guide to Pharmacology:6896]
  ARBs:AGTR1 = complex of ARBs, AGTR1
PMID: 14749145, 10854085, 8913546, 21421652, 11021956, 10451039, 24124375, 23946449, 9322828, 11800061, 7717281, 19922995, 11683476, 11967728, 11759645, 9156352

(5) AGT(25-32) binds to AGTR1
Inputs: AGTR1 [plasma membrane] + AGT(25-32) [extracellular region]
Outputs: AGTR1:AGT(25-32) [plasma membrane]
Negative regulators: ARBs:AGTR1 [plasma membrane]
Where:
  AGTR1:AGT(25-32) = complex of AGTR1, AGT(25-32)
PMID: 1567413
Follows, from another pathway: Angiotensin-converting Enzyme Hydrolyzes Angiotensin I to Yield Angiotensin II (in Metabolism of Angiotensinogen to Angiotensins); Secreted Angiotensin-converting Enzyme Hydrolyzes Angiotensin I to Yield Angiotensin II (in Metabolism of Angiotensinogen to Angiotensins)
Leads on, in another pathway, to: Liganded Gq-activating GPCRs bind inactive heterotrimeric Gq (in G alpha (q) signalling events); Liganded Gi-activating GPCRs bind inactive heterotrimeric G-protein Gi (in G alpha (i) signalling events)

(6) EDNRA, EDNRB bind EDNR antagonists
Inputs: non-selective ERAs [extracellular region] + EDNRA,EDNRB [plasma membrane]
Outputs: EDNRA,EDNRB:non-selective ERAs [plasma membrane]
Where:
  non-selective ERAs = any of macitentan, bosentan
  macitentan = macitentan [Guide to Pharmacology:7352]
  bosentan = bosentan [Guide to Pharmacology:3494]
  EDNRA,EDNRB:non-selective ERAs = complex of non-selective ERAs, EDNRA,EDNRB
PMID: 24906252, 33314936, 8823230, 8035319

(7) AGT(25-32) binds to AGTR2
Inputs: AGTR2 [plasma membrane] + AGT(25-32) [extracellular region]
Outputs: AGTR2:AGT(25-32) [plasma membrane]
Where:
  AGTR2:AGT(25-32) = complex of AGTR2, AGT(25-32)
PMID: 8185599
Follows, from another pathway: Angiotensin-converting Enzyme Hydrolyzes Angiotensin I to Yield Angiotensin II (in Metabolism of Angiotensinogen to Angiotensins); Secreted Angiotensin-converting Enzyme Hydrolyzes Angiotensin I to Yield Angiotensin II (in Metabolism of Angiotensinogen to Angiotensins)
Leads on, in another pathway, to: Liganded Gq-activating GPCRs bind inactive heterotrimeric Gq (in G alpha (q) signalling events); Liganded Gi-activating GPCRs bind inactive heterotrimeric G-protein Gi (in G alpha (i) signalling events)

(8) C3a receptor binds anaphylatoxin C3a
Inputs: C3a(672-748) [extracellular region] + C3AR1L [plasma membrane]
Outputs: C3AR1:C3a [plasma membrane]
Where:
  C3AR1:C3a = complex of C3a(672-748), C3AR1L
PMID: 19477527, 19601884, 8702752
Follows, from another pathway: Cleavage of C3 by C3 convertases (in Activation of C3 and C5)
Leads on, in another pathway, to: Liganded Gi-activating GPCRs bind inactive heterotrimeric G-protein Gi (in G alpha (i) signalling events)

(9) Neuropeptide Y receptors can bind neuropeptide Y-related peptides
Inputs: NPY [extracellular region] + Neuropeptide Y receptors [plasma membrane]
Outputs: Neuropeptide Y receptors:NPY receptor ligands [plasma membrane]
Where:
  Neuropeptide Y receptors = any of NPY1R, NPY2R, NPY4R, NPY5R
  Neuropeptide Y receptors:NPY receptor ligands = complex of NPY, Neuropeptide Y receptors
PMID: 6373251, 7592910, 3202875, 1317848, 7592911, 6589611, 10461880

(10) MLNR (GPR38) is a receptor for motilin
Inputs: MLN(26-47) [extracellular region] + MLNR [plasma membrane]
Outputs: MLNR:MLN(24-47) [plasma membrane]
Where:
  MLNR:MLN(24-47) = complex of MLN(26-47), MLNR
PMID: 9441746, 10381885
Leads on, in another pathway, to: Liganded Gq-activating GPCRs bind inactive heterotrimeric Gq (in G alpha (q) signalling events)

(11) Neurolysin degrades neurotensin
Inputs: NTS(151-163)
Outputs: NTS(161-163) + NTS(151-160)
Takes place in: extracellular region
Catalyst: NLN, metalloendopeptidase activity (EC 3.4.24.-)
PMID: 24164478, 3525564, 12372844, 21458920, 24386939, 27496565, 7592986, 9208137

(12) G protein-coupled estrogen receptor 1 binds estrogen non-classically
Inputs: ESTG [extracellular region] + GPER1 [plasma membrane]
Outputs: GPER1:ESTG [plasma membrane]
Where:
  ESTG = estrogen
  GPER1:ESTG = complex of ESTG, GPER1
PMID: 15539556, 9070864
Leads on, in another pathway, to: Liganded Gi-activating GPCRs bind inactive heterotrimeric G-protein Gi (in G alpha (i) signalling events)

(13) Melanin-concentrating hormone receptors bind MCH
Inputs: PMCH(147-165) [extracellular region] + GALR1L [plasma membrane]
Outputs: MCHR1,MCHR2:PMCH(147-165) [plasma membrane]
Where:
  MCHR1,MCHR2:PMCH(147-165) = complex of PMCH(147-165), GALR1L
PMID: 11562423, 10421368, 12036292, 10421367
Leads on, in another pathway, to: Liganded Gi-activating GPCRs bind inactive heterotrimeric G-protein Gi (in G alpha (i) signalling events)

(14) GPR37 binds prosaptide
Inputs: GPR37 [plasma membrane] + PSAP(326-340) [extracellular region]
Outputs: GPR37:PSAP fragments [plasma membrane]
Where:
  GPR37:PSAP fragments = complex of GPR37, PSAP(326-340)
PMID: 23690594
Leads on, in another pathway, to: Liganded Gi-activating GPCRs bind inactive heterotrimeric G-protein Gi (in G alpha (i) signalling events)

(15) Cholecystokinin receptors bind cholecystokinin
Inputs: CCK [extracellular region] + CCKAR,CCKBR [plasma membrane]
Outputs: CCKAR,CCKBR:CCK [plasma membrane]
Where:
  CCKAR,CCKBR = any of CCK1R, NMUR2(1-447)
  CCKAR,CCKBR:CCK = complex of CCK, CCKAR,CCKBR
PMID: 3856870, 8503909, 1280419

(16) Bombesin-like receptors bind bombesin homologues
Inputs: Bombesin-like receptor [plasma membrane] + Bombesin-like peptide [extracellular region]
Outputs: Bombesin-like receptor:bombesin-like peptide [plasma membrane]
Where:
  Bombesin-like receptor = any of GRPR, NMBR, BRS3
  Bombesin-like peptide = any of GRP(24-50), NMB(47-56)
  Bombesin-like receptor:bombesin-like peptide = complex of Bombesin-like receptor, Bombesin-like peptide
PMID: 1655761, 2458345, 8383682, 3003116
Leads on, in another pathway, to: Liganded Gq-activating GPCRs bind inactive heterotrimeric Gq (in G alpha (q) signalling events)

(17) Opioid receptors bind opioid peptides
Inputs: Opioid ligands [extracellular region] + Opioid receptors [plasma membrane]
Outputs: Opioid receptor:opioid ligand [plasma membrane]
Where:
  Opioid ligands = any of POMC(237-267), PDYN(207-238), PENK(230-234)
  Opioid receptors = any of OPRD1, OPRM1, OPRK1
  Opioid receptor:opioid ligand = complex of Opioid ligands, Opioid receptors
PMID: 7905839, 6128656, 9422738, 6281660, 7624359, 7057924, 6274691, 195688, 8201839
Leads on, in another pathway, to: Liganded Gi-activating GPCRs bind inactive heterotrimeric G-protein Gi (in G alpha (i) signalling events)

(18) Galanin receptors can bind galanin
Inputs: GALR1-3 [plasma membrane] + GAL [extracellular region]
Outputs: GALR1-3:GAL [plasma membrane]
Where:
  GALR1-3 = any of GALR2, GALR3
  GALR1-3:GAL = complex of GALR1-3, GAL
PMID: 7524088, 9722565, 1710578, 9832121, 9685625, 1722333

(19) Neurotensin receptors can bind neurotensins
Inputs: NTS(151-163) [extracellular region] + NTSR1 [plasma membrane]
Outputs: NTSR1,NTSR2:NTS(151-163) [plasma membrane]
Where:
  NTSR1,NTSR2:NTS(151-163) = complex of NTS(151-163), NTSR1
PMID: 9851594, 8381365, 9530155

(20) Proteinase-activated receptors can bind thrombin
Inputs: activated thrombin (factor IIa) [extracellular region] + Proteinase-activated receptors [plasma membrane]
Outputs: Thrombin:Proteinase-activated receptors [plasma membrane]
Where:
  activated thrombin (factor IIa) = complex of 6 Ca2+, F2(364-622), F2(315-363)
  Proteinase-activated receptors = any of F2RL1(27-425), F2RL2(22-374), LOC416197(18-385)
  Thrombin:Proteinase-activated receptors = complex of activated thrombin (factor IIa), Proteinase-activated receptors
PMID: 8615752, 873923, 10079109

(21) DARC is a non-specific receptor for many chemokines
Inputs: Homologues of IL8 [extracellular region] + DARC (ACKR1) [plasma membrane]
Outputs: DARC:IL8 [plasma membrane]
Where:
  Homologues of IL8 = any of CXCL13(23-99), IL8L1(23-99), CXCL13L3(23-99), CXCL8(23-99)
  DARC:IL8 = complex of Homologues of IL8, DARC (ACKR1)
PMID: 12956774, 8248172, 49254

(22) Somatostatin receptors bind somatostatin and cortistatin
Inputs: Somatostatin receptors [plasma membrane] + SST7 [extracellular region]
Outputs: Somatostatin receptor:somatostatin [plasma membrane]
Where:
  Somatostatin receptors = any of SS1R, SS2R, SSTR3, SS4R, SSTR5
  Somatostatin receptor:somatostatin = complex of Somatostatin receptors, SST7
PMID: 8373420, 1337145, 7792934, 6126875, 1346068
Leads on, in another pathway, to: Liganded Gi-activating GPCRs bind inactive heterotrimeric G-protein Gi (in G alpha (i) signalling events)

(23) Bradykinin receptors B1 and B2 bind to bradykinin
Inputs: KNG1(381-389) [extracellular region] + BDKRB1 [plasma membrane]
Outputs: Bradykinin receptor:Bradykinin [plasma membrane]
Where:
  Bradykinin receptor:Bradykinin = complex of KNG1(381-389), BDKRB1
PMID: 1314587, 3366244, 8063797, 18127230
Leads on, in another pathway, to: Liganded Gq-activating GPCRs bind inactive heterotrimeric Gq (in G alpha (q) signalling events); Liganded Gi-activating GPCRs bind inactive heterotrimeric G-protein Gi (in G alpha (i) signalling events)

(24) Apelin receptor binds to apelin
Inputs: APLN(65-77) [extracellular region] + APLNR1 [plasma membrane]
Outputs: APLNR:Apelin peptides [plasma membrane]
Where:
  APLNR:Apelin peptides = complex of APLN(65-77), APLNR1
PMID: 9792798, 8294032
Leads on, in another pathway, to: Liganded Gi-activating GPCRs bind inactive heterotrimeric G-protein Gi (in G alpha (i) signalling events)

(25) Nociceptin receptor binds to nociceptin
Inputs: PNOC(130-146) [extracellular region] + OPRL1 [plasma membrane]
Outputs: Nociceptin receptor:Nociceptin [plasma membrane]
Where:
  Nociceptin receptor:Nociceptin = complex of PNOC(130-146), OPRL1
PMID: 8710928, 8137918, 9521323
Leads on, in another pathway, to: Liganded Gi-activating GPCRs bind inactive heterotrimeric G-protein Gi (in G alpha (i) signalling events)

(26) GPR37L binds prosaposin
Inputs: PSAP(326-340) [extracellular region] + GPR37L1 [plasma membrane]
Outputs: GPR37L1:Prosaposin fragments [plasma membrane]
Where:
  GPR37L1:Prosaposin fragments = complex of PSAP(326-340), GPR37L1
PMID: 23690594
Leads on, in another pathway, to: Liganded Gi-activating GPCRs bind inactive heterotrimeric G-protein Gi (in G alpha (i) signalling events)

(27) EDNRA binds selective ERAs
Inputs: EDNRA [plasma membrane] + selective ERAs [extracellular region]
Outputs: EDNRA:selective ERAs [plasma membrane]
Where:
  selective ERAs = any of ambrisentan, sitaxsentan
  ambrisentan = ambrisentan [Guide to Pharmacology:3951]
  sitaxsentan = sitaxsentan [Guide to Pharmacology:3950]
  EDNRA:selective ERAs = complex of EDNRA, selective ERAs
PMID: 9171878, 33314936, 32985601, 15139756

(28) GPCR neuropeptide receptor binds neuropeptides B and W
Inputs: Neuropeptides B/W [extracellular region] + Neuropeptides B/W receptors [plasma membrane]
Outputs: Neuropeptides B/W receptor:neuropeptides B/W [plasma membrane]
Where:
  Neuropeptides B/W = any of NPB(25-48), NPW(33-55)
  Neuropeptides B/W receptors = any of NPBWR1, NPBWR2
  Neuropeptides B/W receptor:neuropeptides B/W = complex of Neuropeptides B/W, Neuropeptides B/W receptors
PMID: 12719537, 7590751
Leads on, in another pathway, to: Liganded Gi-activating GPCRs bind inactive heterotrimeric G-protein Gi (in G alpha (i) signalling events)

(29) Neuromedin-U receptors bind neuromedins U, S
Inputs: NMUR1,NMUR2 [plasma membrane] + NMU [extracellular region]
Outputs: NMUR1,NMUR2:NMU [plasma membrane]
Where:
  NMUR1,NMUR2 = any of NMUR1, NMUR2(1-415)
  NMUR1,NMUR2:NMU = complex of NMUR1,NMUR2, NMU
PMID: 10899166
Leads on, in another pathway, to: Liganded Gq-activating GPCRs bind inactive heterotrimeric Gq (in G alpha (q) signalling events); Liganded Gi-activating GPCRs bind inactive heterotrimeric G-protein Gi (in G alpha (i) signalling events)

(30) Neuropeptide S receptor binds neuropeptide S
Inputs: NPSR1 [plasma membrane] + NPS [extracellular region]
Outputs: NPSR1:NPS [plasma membrane]
Where:
  NPSR1:NPS = complex of NPSR1, NPS
PMID: 15312648, 17613937, 15941840, 14757815, 15947423
Leads on, in another pathway, to: Liganded Gq-activating GPCRs bind inactive heterotrimeric Gq (in G alpha (q) signalling events)

(31) Urotensin-2 receptor binds urotensin-2 and 2B
Inputs: UTS2,UTS2B [extracellular region] + UTS2R [plasma membrane]
Outputs: UTSR:UTS2,UTS2B [plasma membrane]
Where:
  UTS2,UTS2B = any of UTS2, UTS2B
  UTSR:UTS2,UTS2B = complex of UTS2,UTS2B, UTS2R
PMID: 10499587, 14550283
Leads on, in another pathway, to: Liganded Gq-activating GPCRs bind inactive heterotrimeric Gq (in G alpha (q) signalling events)

(32) Thyrotropin-releasing hormone receptor binds thyrotropin
Inputs: TRHR [plasma membrane] + TRH(227-229) [extracellular region]
Outputs: TRH:TRHR [plasma membrane]
Where:
  TRH:TRHR = complex of TRHR, TRH(227-229)
PMID: 8395824
Leads on, in another pathway, to: Liganded Gq-activating GPCRs bind inactive heterotrimeric Gq (in G alpha (q) signalling events)

(33) Melanocortin receptors bind melanocortins
Inputs: POMC(138-150) [extracellular region] + Melanocortin receptors [plasma membrane]
Outputs: MSH:Melanocortin receptors [plasma membrane]
Where:
  Melanocortin receptors = any of MC1R, MC3R(1-323), MC4R, MC5R
  MSH:Melanocortin receptors = complex of POMC(138-150), Melanocortin receptors
PMID: 6274691, 1325670

(34) Prokineticin receptors bind prokineticin
Inputs: PROK1,PROK2 [extracellular region] + PROKR1 [plasma membrane]
Outputs: PROKR1,PROKR2:PROK1,PROK2 [plasma membrane]
Where:
  PROK1,PROK2 = any of PROK1, PROK2
  PROKR1,PROKR2:PROK1,PROK2 = complex of PROK1,PROK2, PROKR1
PMID: 12427552, 11259612, 12054613
Leads on, in another pathway, to: Liganded Gq-activating GPCRs bind inactive heterotrimeric Gq (in G alpha (q) signalling events)

(35) ACTH binds MC2R
Inputs: MC2R [plasma membrane] + POMC(138-176) [extracellular region]
Outputs: POMC(138-176):MC2R [plasma membrane]
Where:
  POMC(138-176):MC2R = complex of MC2R, POMC(138-176)
PMID: 14463577, 8463333, 1325670

Members (sub-pathways included) (119): 2182, 2213, ACKR1, ACKR4, AGT, AGTR1, AGTR2, APLN, APLNR1, ASPR, AVPR1B, BDKRB1, BRS3, C3, C3AR1L, CCK, CCK1R, CCL20, CCL4, CCLI5, CCLI8, CCLL4, CCR10, CCR2, CCR4, CCR5, CCR6, CCR7, CCR9, CX3CL1, CX3CR1, CXCL12, CXCL13, CXCL13L3, CXCL8, CXCR1, CXCR4, CXCR5, EDN2, EDN3, EDNRA, EDNRB, F1NEH2, F2, F2RL1, F2RL2, GAL, GALR1L, GALR2, GALR3, GPER1, GPR37, GPR37L1, GRP, GRPR, IL8L1, KEL, KNG1, LOC121106433, LOC121111891, LOC416197, MC1R, MC2R, MC3R, MC4R, MC5R, MLN, MLNR, NLN, NMB, NMBR, NMUR1, NMUR2, NPB, NPBWR1, NPBWR2, NPS, NPSR1, NPW, NPY, NPY1R, NPY2R, NPY4R, NPY5R, NTS, NTSR1, OPRD1, OPRK1, OPRL1, OPRM1, OXT, OXTR, PDYN, PENK, PMCH, PNOC, POMC, PROK1, PROK2, PROKR1, PSAP, QRFPR, RCJMB04_31m22, SS1R, SS2R, SS4R, SST7, SSTR3, SSTR5, TAC1, TACR2, TRH, TRHR, UTS2, UTS2B, UTS2R, VT4, XCR1, XK